L-homocysteine biosynthesis in Dictyobacter arantiisoli

Class: Amino-acid biosynthesis. Proteins placed by automatic annotation (unreviewed entries).

Sub-pathway: L-homocysteine from S-adenosyl-L-homocysteine
Step 1 of 1: adenosylhomocysteinase (EC 3.13.2.1). Genes: ahcY (KDI_11620, A0A5A5T867)
  S-adenosyl-L-homocysteine + H2O = L-homocysteine + adenosine [RHEA:21708]
